Pathway: ABC transporters - Chloracidobacterium validum
KEGG pathway cvl02010
Organism: Chloracidobacterium validum (Prokaryotes > Bacteria > Acidobacteriota > Chloracidobacterium)
Projected from a reference pathway through KEGG orthologs, so not all of it need apply to this organism.
Class: Environmental Information Processing > Membrane transport

## Interactions and regulation (reference wiring, genes placed by orthology)
- Key: -> activation, -| inhibition, => induced expression, =| repressed expression, --- binding, -+- dissociation, ..> indirect effect, -/- lost interaction, ... state change.
- Orthophosphate is linked to the complex of pstB + pstA + pstC + J8C06_06480 [pstS] (relation type not given)
- Lipopolysaccharide is linked to the complex of J8C06_04095 [wzt]/J8C06_04260 [wzt] + J8C06_04265 [wzm]/J8C06_12455 [wzm] (relation type not given)
- Sodium cation is linked to the complex of J8C06_02405 [natA] + J8C06_02400 [natB] (relation type not given)
- Spermidine/Putrescine is linked to the complex of J8C06_03225 [potA] + J8C06_03870 [potB] + J8C06_01615 [potD] (relation type not given)
- Lipoprotein is linked to the complex of J8C06_10700 [lolD] + J8C06_00970 [lolC_E_F] (relation type not given)
- Lipopolysaccharide is linked to lptB (relation type not given)
- Betaine/Choline/L-Proline is linked to the complex of J8C06_13240 [opuA] + J8C06_13245 [opuC] (relation type not given)
- L-Valine/L-Leucine/L-Isoleucine is linked to the complex of J8C06_02750 [livF] + J8C06_02740 [livG] + J8C06_12645 [livM] + J8C06_11860 [livH] + J8C06_02015 [livK] (relation type not given)
- Glutathione is linked to J8C06_09510 [gsiC] (relation type not given)
- Phospholipid is linked to the complex of J8C06_01545 [mlaF] + J8C06_01550 [mlaE] + J8C06_01540 [mlaD]/J8C06_08935 [mlaD] (relation type not given)
- Adenosine/Inosine/Uridine is linked to the complex of J8C06_04600 [bmpA]/J8C06_07430 [bmpA] + J8C06_08605 [nupC]/J8C06_10820 [nupC] + J8C06_07425 [nupA]/J8C06_07515 [nupA] + J8C06_07420 [nupB]/J8C06_08015 [nupB] (relation type not given)

## Genes
- J8C06_01615: extracellular solute-binding protein [K11069]
- J8C06_03870: ABC transporter permease [K11071]
- J8C06_03225: ABC transporter ATP-binding protein [K11072; EC 7.6.2.11]
- J8C06_13245: ABC transporter permease subunit [K05845]
- J8C06_13240: ATP-binding cassette domain-containing protein [K05847; EC 7.6.2.9]
- J8C06_01540: MCE family protein [K02067]
- J8C06_08935: MCE family protein [K02067]
- J8C06_01550: ABC transporter permease [K02066]
- J8C06_01545: ATP-binding cassette domain-containing protein [K02065]
- J8C06_04600: BMP family ABC transporter substrate-binding protein [K07335]
- J8C06_07430: BMP family protein [K07335]
- J8C06_07420: ABC transporter permease [K23535]
- J8C06_08015: ABC transporter permease [K23535]
- J8C06_08605: ABC transporter permease [K23536]
- J8C06_10820: ABC transporter permease [K23536]
- J8C06_07425: ABC transporter ATP-binding protein [K23537]
- J8C06_07515: ABC transporter ATP-binding protein [K23537]
- J8C06_06480: PstS family phosphate ABC transporter substrate-binding protein [K02040]
- pstC (J8C06_06475): phosphate ABC transporter permease subunit PstC [K02037]
- pstA (J8C06_06470): phosphate ABC transporter permease PstA [K02038]
- pstB (J8C06_06465): phosphate ABC transporter ATP-binding protein [K02036; EC 7.3.2.1]
- J8C06_02015: ABC transporter substrate-binding protein [K01999]
- J8C06_11860: branched-chain amino acid ABC transporter permease [K01997]
- J8C06_12645: branched-chain amino acid ABC transporter permease [K01998]
- J8C06_02740: ABC transporter ATP-binding protein [K01995]
- J8C06_02750: ABC transporter ATP-binding protein [K01996]
- J8C06_09510: ABC transporter permease [K13890]
- J8C06_04265: ABC transporter permease [K09690]
- J8C06_12455: ABC transporter permease [K09690]
- J8C06_04095: ABC transporter ATP-binding protein [K09691; EC 7.5.2.14]
- J8C06_04260: ATP-binding cassette domain-containing protein [K09691; EC 7.5.2.14]
- J8C06_02400: ABC transporter permease [K09696]
- J8C06_02405: ATP-binding cassette domain-containing protein [K09697; EC 7.2.2.4]
- J8C06_00970: ABC transporter permease [K09808]
- J8C06_10700: ABC transporter ATP-binding protein [K09810; EC 7.6.2.-]
- lptB (J8C06_08720): LPS export ABC transporter ATP-binding protein [K06861; EC 7.5.2.5]
- J8C06_06595: ATP-binding cassette domain-containing protein [K11085; EC 7.5.2.6]
- J8C06_08900: ABC transporter ATP-binding protein [K11085; EC 7.5.2.6]
- J8C06_09790: ABC transporter ATP-binding protein [K18889]
- J8C06_13145: ABC transporter ATP-binding protein [K18890]
